superpathway of polyamine biosynthesis II

Organism: Prunus persica
Source: PpersicaCyc enzyme list, placed on PMN pathways by enzyme name (computationally predicted pathway/genome database)

Identifier: POLYAMINSYN3-PWY
Synonyms: polyamn
Pathway class: Amide, Amidine, Amine, and Polyamine Biosynthesis
Sub-pathways: spermidine biosynthesis I; putrescine biosynthesis III; putrescine biosynthesis II
Evidence in the reference record: computational

Summary (from the reference record of this pathway):
The polyamines (the most common of which are putrescine, spermidine, and spermine) are a group of positively charged organic polycations that are involved in many biological processes, including binding to nucleic acids, stabilizing membranes, and stimulating several enzymes [PMID 3157043, 4873311, 1409623, 2185470]. While it is clear that polyamines are essential for normal cell growth, we still do not fully understand their specific molecular functions in vivo [PMID 3157043]. putrescine and spermidine are found in all life forms, and spermine is found mostly in eukaryotes. In plants, the biosynthesis of polyamines proceeds through N-carbamoylputrescine. The enzyme involved in reaction from N-carbamoylputrescine to putrescine has recently been described [PMID 12435743].

Steps:
[putrescine biosynthesis II]
1. L-arginine + H+ => agmatine + CO2 (EC 4.1.1.19; ARGDECARBOX-RXN; location: periplasm (sensu Gram-negative Bacteria), cytosol)
   enzyme: arginine decarboxylase, biosynthetic, encoded by Prupe.1G065500, Prupe.8G083100
2. H2O + agmatine => ammonium + N-carbamoylputrescine (EC 3.5.3.12; AGMATINE-DEIMINASE-RXN)
   enzyme: agmatine deaminase, encoded by Prupe.5G211900
3. 2 H+ + N-carbamoylputrescine + H2O => putrescine + CO2 + ammonium (EC 3.5.1.53; N-CARBAMOYLPUTRESCINE-AMIDASE-RXN)
   enzyme: N-carbamoylputrescine amidohydrolase, encoded by Prupe.6G132000
[putrescine biosynthesis III]
4. H2O + L-arginine => urea + L-ornithine (EC 3.5.3.1; ARGINASE-RXN)
   enzyme: arginase, encoded by Prupe.2G076400, Prupe.2G142300, Prupe.7G087800
5. L-ornithine + H+ => putrescine + CO2 (EC 4.1.1.17; ORNDECARBOX-RXN)
   enzyme: ornithine decarboxylase, encoded by Prupe.8G048200, Prupe.8G047700, Prupe.8G048000, Prupe.8G044900
[spermidine biosynthesis I]
6. S-adenosyl-L-methionine + H+ => S-adenosyl 3-(methylsulfanyl)propylamine + CO2 (EC 4.1.1.50; SAMDECARB-RXN)
   enzyme: S-adenosylmethionine decarboxylase, encoded by Prupe.1G299500, Prupe.3G243900, Prupe.1G147600
7. putrescine + S-adenosyl 3-(methylsulfanyl)propylamine => H+ + spermidine + S-methyl-5'-thioadenosine (EC 2.5.1.16; SPERMIDINESYN-RXN)
   enzyme: spermidine synthase, encoded by Prupe.2G312400, Prupe.5G176200, Prupe.5G176100, Prupe.4G123600, Prupe.1G405900, Prupe.1G255300
8. spermidine + S-adenosyl 3-(methylsulfanyl)propylamine => H+ + spermine + S-methyl-5'-thioadenosine (EC 2.5.1.22; SPERMINE-SYNTHASE-RXN)
   enzyme: spermine synthase, encoded by Prupe.2G312400, Prupe.1G011700

Genes (21): Prupe.1G065500, Prupe.8G083100, Prupe.5G211900, Prupe.6G132000, Prupe.2G076400, Prupe.2G142300, Prupe.7G087800, Prupe.8G048200, Prupe.8G047700, Prupe.8G048000, Prupe.8G044900, Prupe.1G299500, Prupe.3G243900, Prupe.1G147600, Prupe.2G312400, Prupe.5G176200, Prupe.5G176100, Prupe.4G123600, Prupe.1G405900, Prupe.1G255300, Prupe.1G011700
